One subsystem of Gut microbiome atlas model msp_1072, a genome-scale metabolic model of unclassified Christensenellaceae-Catabacteriaceae (metagenomic species pangenome msp_1072): 3 reactions.
The model file names no subsystems; reactions are grouped by the subsystem or pathway that their identifiers have in BiGG, VMH, KEGG or MetaCyc, so a group may be only a fragment of its pathway.

1. L-Alanine racemase, EC 5.1.1.1
   L-Alanine <-> D-Alanine  (cytosol)

2. D-Alanine:2-oxoglutarate aminotransferase, EC 2.6.1.21
   2-Oxoglutarate + D-Alanine <-> Pyruvate + D-Glutamate  (cytosol)

3. D-AlanineD-Alanine ligase (ADP-forming), EC 6.3.2.4
   ATP + 2 D-Alanine -> ADP + Phosphate + H+ + Ala-Ala  (cytosol)

Subsystem: D-Alanine metabolism